Pathway: Glyoxylate and dicarboxylate metabolism - Mucilaginibacter ginsenosidivorans
KEGG pathway mgin00630
Organism: Mucilaginibacter ginsenosidivorans (Prokaryotes > Bacteria > Bacteroidota > Mucilaginibacter)
Derived from the reference map by orthology, which does not show that the pathway is active here.
Class: Metabolism > Carbohydrate metabolism

[Glyoxylate cycle (module M00012, partly present)]
1. Acetyl-CoA + Oxaloacetate <=> Citrate. Citrate + CoA <=> Acetyl-CoA + H2O + Oxaloacetate (R00351, EC 2.3.3.1). Catalysed by citrate synthase: FRZ54_20355.
2. Citrate <=> cis-Aconitate. Citrate <=> cis-Aconitate + H2O (R01325, EC 4.2.1.3). Catalysed by aconitate hydratase: FRZ54_10205.
3. cis-Aconitate <=> Isocitrate. Isocitrate <=> cis-Aconitate + H2O (R01900, EC 4.2.1.3). Catalysed by aconitate hydratase: FRZ54_10205.
4. Isocitrate => Glyoxylate. Reaction R00479. No gene is listed for this step.
5. Acetyl-CoA + Glyoxylate => (S)-Malate. Reaction R00472 or R00473 then R10612. No gene is listed for this step.
6. (S)-Malate <=> Oxaloacetate. (S)-Malate + NAD+ <=> Oxaloacetate + NADH + H+ (R00342, EC 1.1.1.37). Catalysed by malate dehydrogenase: mdh (FRZ54_18025).

[Propanoyl-CoA metabolism, propanoyl-CoA => succinyl-CoA (module M00741, partly present)]
1. Propanoyl-CoA => (S)-Methylmalonyl-CoA. ATP + Propanoyl-CoA + HCO3- <=> ADP + Orthophosphate + (S)-Methylmalonyl-CoA (R01859, EC 6.4.1.3). Catalysed by propionyl-CoA carboxylase beta subunit: FRZ54_22960.
2. (S)-Methylmalonyl-CoA => (R)-Methylmalonyl-CoA. (R)-Methylmalonyl-CoA <=> (S)-Methylmalonyl-CoA (R02765, EC 5.1.99.1). Catalysed by methylmalonyl-CoA/ethylmalonyl-CoA epimerase: mce (FRZ54_15025).
3. (R)-Methylmalonyl-CoA <=> Succinyl-CoA (R00833, EC 5.4.99.2). Catalysed by methylmalonyl-CoA mutase, N-terminal domain: FRZ54_09140; methylmalonyl-CoA mutase, C-terminal domain: FRZ54_02115.

[Further reactions]
Acetyl-CoA => Acetoacetyl-CoA. 2 Acetyl-CoA <=> CoA + Acetoacetyl-CoA (R00238, EC 2.3.1.9). Catalysed by acetyl-CoA C-acetyltransferase: FRZ54_13445.
(2S)-Ethylmalonyl-CoA <=> (2R)-Ethylmalonyl-CoA (R09979, EC 5.1.99.1). Catalysed by methylmalonyl-CoA/ethylmalonyl-CoA epimerase: mce.
2-Phosphoglycolate => Glycolate. 2-Phosphoglycolate + H2O <=> Glycolate + Orthophosphate (R01334, EC 3.1.3.18). Catalysed by phosphoglycolate phosphatase: FRZ54_12845, FRZ54_12985, FRZ54_14055.
Glycine => L-Serine. 5,10-Methylenetetrahydrofolate + Glycine + H2O <=> Tetrahydrofolate + L-Serine (R00945, EC 2.1.2.1). Catalysed by glycine hydroxymethyltransferase: FRZ54_00420.
Glycine => Ammonia. Glycine + Tetrahydrofolate + NAD+ <=> 5,10-Methylenetetrahydrofolate + Ammonia + CO2 + NADH + H+ (R01221, EC 1.4.1.27). Catalysed by glycine cleavage system P protein (glycine dehydrogenase): gcvP (FRZ54_08755); dihydrolipoyl dehydrogenase: lpdA (FRZ54_15130), lpdA (FRZ54_23690); glycine cleavage system T protein (aminomethyltransferase): gcvT (FRZ54_04050); glycine cleavage system H protein: gcvH (FRZ54_01810).
L-Glutamate => L-Glutamine. ATP + L-Glutamate + Ammonia <=> ADP + Orthophosphate + L-Glutamine (R00253, EC 6.3.1.2). Catalysed by glutamine synthetase: FRZ54_16050, FRZ54_18030, FRZ54_18045.
Hydroxypyruvate <=> 2-Hydroxy-3-oxopropanoate (R01394, EC 5.3.1.22). Catalysed by hydroxypyruvate isomerase: FRZ54_20055.
D-Glycerate => 2-Phospho-D-glycerate. D-Glycerate + ATP <=> 2-Phospho-D-glycerate + ADP (R08572, EC 2.7.1.165). Catalysed by glycerate 2-kinase: FRZ54_03250.
Acetate => Acetyl-CoA. ATP + Acetate + CoA <=> AMP + Diphosphate + Acetyl-CoA (R00235, EC 6.2.1.1). Catalysed by acetyl-CoA synthetase: acs (FRZ54_09945).
4-Hydroxy-2-oxoglutarate <=> Pyruvate + Glyoxylate (R00470, EC 4.1.3.42). Catalysed by 2-dehydro-3-deoxyphosphogluconate aldolase / (4S)-4-hydroxy-2-oxoglutarate aldolase: FRZ54_04485.
N-Formylderivatives => Formate. 10-Formyltetrahydrofolate + H2O <=> Formate + Tetrahydrofolate (R00944, EC 3.5.1.10). Catalysed by formyltetrahydrofolate deformylase: purU (FRZ54_11000).

[Modules complete in this genome]
Glycine cleavage system (M00621)
